Toluene degradation - Falsihalocynthiibacter arcticus
KEGG pathway hat00623
Organism: Falsihalocynthiibacter arcticus (Prokaryotes > Bacteria > Alphaproteobacteria > Falsihalocynthiibacter)
Projected from a reference pathway through KEGG orthologs, so not all of it need apply to this organism.
Only part of this genome's gene assignments is listed here.
Class: Metabolism > Xenobiotics biodegradation and metabolism

## Reactions
* 3-Chloro-2-methyldienelactone => 3-Chloro-2-methylmaleylacetate. 3-Chloro-2-methyldienelactone + H2O <=> 3-Chloro-2-methylmaleylacetate (R09220, EC 3.1.1.45). Catalysed by carboxymethylenebutenolidase: RC74_14030.
* 2-Chloro-5-methyl-cis-dienelactone => 2-Chloro-5-methylmaleylacetate. 2-Chloro-5-methyl-cis-dienelactone + H2O <=> 2-Chloro-5-methylmaleylacetate (R09222, EC 3.1.1.45). Catalysed by carboxymethylenebutenolidase: RC74_14030.
